Peroxisome - Frateuria soli
KEGG pathway fsg04146
Organism: Frateuria soli (Prokaryotes > Bacteria > other Gammaproteobacteria > Frateuria)
The steps and any description are KEGG's general ones. This genome's genes are matched to them by orthology.
Class: Cellular Processes > Transport and catabolism

## Genes
  LQ771_05525: AMP-binding protein [K01897; EC 6.2.1.3]
  nudC (LQ771_15590): NAD(+) diphosphatase [K03426; EC 3.6.1.22]
  LQ771_13985: NADP-dependent isocitrate dehydrogenase [K00031; EC 1.1.1.42]
  LQ771_10605: hydroxymethylglutaryl-CoA lyase [K01640; EC 4.1.3.4]
  LQ771_10280: catalase family peroxidase [K03781; EC 1.11.1.6]
  LQ771_12765: catalase [K03781; EC 1.11.1.6]
  LQ771_03935: superoxide dismutase [Fe] [K04564; EC 1.15.1.1]
